A KEGG organism pathway
Organism: Metapseudomonas otitidis (Prokaryotes > Bacteria > other Gammaproteobacteria > Metapseudomonas)
Genes are placed on KEGG's reference pathway by orthology. The organism may not use every step.

Genes
  ligD (PtoMrB4_27800): multifunctional non-homologous end joining protein LigD [K01971; EC 6.5.1.1]
  ku (PtoMrB4_27860): DNA end-binding protein Ku [K10979]

The pathway described above: Non-homologous end-joining - Metapseudomonas otitidis
KEGG pathway poj03450
Class: Genetic Information Processing > Replication and repair
